MapMan bin: Cell wall organisation (part 1 of 2)
Species: Gossypium hirsutum
Database: MapMan bin assignment (PLAZA 5.0)
Identifier: 21
Child terms with annotated genes: Cell wall organisation > cellulose (169); Cell wall organisation > Casparian strip formation (26); Cell wall organisation > hemicellulose (327); Cell wall organisation > pectin (458); Cell wall organisation > cell wall proteins (272); Cell wall organisation > cell wall hydroxycinnamic acids (5); Cell wall organisation > lignin (118); Cell wall organisation > callose (54); Cell wall organisation > sporopollenin (32); Cell wall organisation > cutin and suberin (169)

Cell wall organisation > cellulose (169):
Gohir.D02G111800 Gohir.A11G224804 Gohir.A13G036600 Gohir.D06G123200 Gohir.D05G208100 Gohir.A12G072200 Gohir.A03G097800 Gohir.A03G071100 Gohir.A11G192960 Gohir.D02G142800 Gohir.A03G119400 Gohir.D08G056300 Gohir.D05G239000 Gohir.D05G009900 Gohir.A01G005300 Gohir.A05G008500 Gohir.D03G082700 Gohir.A10G035300 Gohir.A06G146100 Gohir.D06G116700 Gohir.A07G204700 Gohir.D09G118400 Gohir.A02G066500 Gohir.D05G206800 Gohir.A11G309300
Gohir.D06G019027 Gohir.A11G112200 Gohir.D07G041900 Gohir.D10G175400 Gohir.A05G244300 Gohir.D11G225100 Gohir.D13G145500 Gohir.D12G026766 Gohir.A07G037800 Gohir.A02G101600 Gohir.A06G116500 Gohir.A02G093900 Gohir.A05G359300 Gohir.A03G076300 Gohir.D11G226600 Gohir.D13G013901 Gohir.D03G048100 Gohir.D12G130600 Gohir.D11G201800 Gohir.D05G245300 Gohir.A11G113300 Gohir.A13G158650 Gohir.A03G164400 Gohir.A05G283200 Gohir.A04G110900
Gohir.A02G156000 Gohir.A07G180900 Gohir.A09G026500 Gohir.A13G012700 Gohir.D01G109700 Gohir.A11G159360 Gohir.D01G184000 Gohir.D04G054900 Gohir.D12G032500 Gohir.A09G122300 Gohir.D01G142500 Gohir.A10G169100 Gohir.A02G108100 Gohir.A12G183700 Gohir.D12G237400 Gohir.A07G040600 Gohir.A06G112502 Gohir.D10G004700 Gohir.A09G189100 Gohir.D08G165300 Gohir.D01G063100 Gohir.A05G236900 Gohir.A11G159400 Gohir.D12G186700 Gohir.A10G004700
Gohir.D11G199900 Gohir.A06G045900 Gohir.A08G144300 Gohir.A12G091644 Gohir.D07G210700 Gohir.D06G033500 Gohir.A12G236200 Gohir.D13G163700 Gohir.A08G045800 Gohir.A05G204800 Gohir.D13G013900 Gohir.D07G044800 Gohir.D10G082600 Gohir.D09G064100 Gohir.A05G009200 Gohir.D02G116900 Gohir.D11G117300 Gohir.A08G096900 Gohir.A10G002700 Gohir.A12G127150 Gohir.D03G068100 Gohir.D12G094700 Gohir.A05G334350 Gohir.D11G102950 Gohir.A05G008700
Gohir.D07G072000 Gohir.D01G005400 Gohir.A11G195800 Gohir.A11G199000 Gohir.A02G137400 Gohir.D02G091000 Gohir.D02G187700 Gohir.D03G097400 Gohir.A03G071000 Gohir.D06G152300 Gohir.A12G183800 Gohir.D03G097600 Gohir.D07G187400 Gohir.D07G142000 Gohir.A05G114400 Gohir.A07G136600 Gohir.A08G054100 Gohir.D12G186750 Gohir.A12G027300 Gohir.D06G018000 Gohir.D02G072400 Gohir.A12G039850 Gohir.D04G071700 Gohir.D10G002700 Gohir.A13G140700
Gohir.D13G034900 Gohir.A01G193750 Gohir.1Z049455 Gohir.A11G218600 Gohir.D11G165500 Gohir.D05G009200 Gohir.D11G165400 Gohir.D11G118400 Gohir.D09G026000 Gohir.A08G051900 Gohir.A01G122300 Gohir.D05G114700 Gohir.D05G156700 Gohir.D03G024700 Gohir.A07G067400 Gohir.A10G170600 Gohir.D05G277800 Gohir.A09G122200 Gohir.D12G070100 Gohir.D05G009400 Gohir.A10G068600 Gohir.A05G275700 Gohir.A09G065100 Gohir.A01G075800 Gohir.A12G091200
Gohir.D05G284200 Gohir.D06G046400 Gohir.D11G228940 Gohir.A06G032680 Gohir.D10G177700 Gohir.A06G019600 Gohir.D02G057700 Gohir.A06G111500 Gohir.D12G092600 Gohir.D09G183900 Gohir.D10G036000 Gohir.D08G061600 Gohir.A05G203700 Gohir.D08G130700 Gohir.D09G118300 Gohir.D11G324700 Gohir.D08G063800 Gohir.D08G061633 Gohir.A02G052900

Cell wall organisation > Casparian strip formation (26):
- Gohir.A01G137721
- Gohir.A04G059400
- Gohir.A05G005900
- Gohir.A05G368100
- Gohir.A08G006100
- Gohir.A08G006300
- Gohir.A08G006400
- Gohir.A08G006500
- Gohir.A08G006600
- Gohir.A10G211000
- Gohir.A11G318600
- Gohir.A13G211800
- Gohir.D01G127100
- Gohir.D01G127200
- Gohir.D04G047300
- Gohir.D04G084300
- Gohir.D05G006600
- Gohir.D05G299300
- Gohir.D08G016400
- Gohir.D08G016500
- Gohir.D08G016700
- Gohir.D08G016800
- Gohir.D10G219300
- Gohir.D11G337800
- Gohir.D12G167400
- Gohir.D13G215900

Cell wall organisation > hemicellulose (327):
Gohir.D03G082100, Gohir.A11G115100, Gohir.D10G162100, Gohir.D11G193600, Gohir.D06G205200, Gohir.A05G081500, Gohir.A05G202000, Gohir.A12G241900, Gohir.A08G003500, Gohir.A02G150500, Gohir.A03G067800, Gohir.D11G339200, Gohir.A12G205900, Gohir.A05G289200, Gohir.A04G014300, Gohir.A12G140100, Gohir.A13G094800, Gohir.A02G078903, Gohir.A07G109500, Gohir.A06G012400, Gohir.D05G325801, Gohir.A09G066450, Gohir.D12G001300, Gohir.A06G040400, Gohir.D01G219500,
Gohir.A12G111200, Gohir.D04G069200, Gohir.D12G263866, Gohir.A06G089800, Gohir.D10G180900, Gohir.A02G080100, Gohir.D13G238500, Gohir.D06G167200, Gohir.D02G148800, Gohir.A05G319608, Gohir.A08G004800, Gohir.D06G159700, Gohir.A08G221674, Gohir.D08G052600, Gohir.D06G106600, Gohir.D11G175900, Gohir.A06G104500, Gohir.D03G057950, Gohir.A12G149000, Gohir.A12G179100, Gohir.A01G080600, Gohir.A03G133600, Gohir.D05G153000, Gohir.D04G068600, Gohir.D05G344400,
Gohir.A08G250400, Gohir.D10G206500, Gohir.D11G060100, Gohir.A11G056000, Gohir.A05G113900, Gohir.A02G102101, Gohir.D08G200500, Gohir.D06G027700, Gohir.D07G038500, Gohir.A11G112100, Gohir.D01G067800, Gohir.A02G155500, Gohir.A11G196300, Gohir.A11G133800, Gohir.D05G278000, Gohir.A04G037100, Gohir.D02G080300, Gohir.D02G165100, Gohir.A03G153100, Gohir.A07G034760, Gohir.D03G028900, Gohir.A11G329200, Gohir.D11G189350, Gohir.D11G111200, Gohir.D05G106900,
Gohir.D12G131700, Gohir.D13G088700, Gohir.D09G022000, Gohir.A02G151500, Gohir.D02G103100, Gohir.A05G362200, Gohir.A07G126900, Gohir.D11G124500, Gohir.A07G157800, Gohir.D07G078700, Gohir.A11G264600, Gohir.D02G175900, Gohir.D02G157800, Gohir.A05G213300, Gohir.D01G199000, Gohir.A07G132750, Gohir.A08G181900, Gohir.D02G158900, Gohir.D03G072202, Gohir.A05G091000, Gohir.A10G238100, Gohir.A12G001500, Gohir.D12G170900, Gohir.D12G144600, Gohir.D11G120100,
Gohir.D12G075700, Gohir.A05G263500, Gohir.D04G110000, Gohir.D02G167200, Gohir.D09G092500, Gohir.D04G131600, Gohir.D12G152900, Gohir.A13G055601, Gohir.A02G073000, Gohir.A02G162700, Gohir.D12G021900, Gohir.A04G134700, Gohir.A09G187600, Gohir.D03G094300, Gohir.A11G069000, Gohir.A12G021350, Gohir.D13G077500, Gohir.A01G125200, Gohir.A03G135310, Gohir.D11G139800, Gohir.D13G066400, Gohir.A05G276000, Gohir.D05G205100, Gohir.A09G145400, Gohir.D12G075900,
Gohir.D12G208200, Gohir.D08G013800, Gohir.A12G263500, Gohir.A07G064300, Gohir.D04G098033, Gohir.A03G086800, Gohir.A08G042800, Gohir.D10G012100, Gohir.D01G112800, Gohir.D05G200000, Gohir.A03G144000, Gohir.D05G084500, Gohir.D13G192801, Gohir.D05G216700, Gohir.A06G197800, Gohir.A07G153000, Gohir.D05G050100, Gohir.A11G326400, Gohir.A06G028900, Gohir.D06G023800, Gohir.D08G251500, Gohir.D04G052200, Gohir.A10G012600, Gohir.D09G024200, Gohir.D02G086500,
Gohir.D06G041400, Gohir.A05G047600, Gohir.D05G271700, Gohir.D13G015300, Gohir.D03G050700, Gohir.A01G100900, Gohir.D06G167100, Gohir.A06G161100, Gohir.A06G161400, Gohir.A02G140200, Gohir.D04G183100, Gohir.D03G029800, Gohir.D05G342000, Gohir.A05G196900, Gohir.D05G107000, Gohir.D03G025200, Gohir.A11G182750, Gohir.D11G342900, Gohir.A05G318700, Gohir.D04G069300, Gohir.A13G107400, Gohir.D12G196400, Gohir.D13G110600, Gohir.A09G167600, Gohir.D09G197200,
Gohir.D11G117200, Gohir.D05G346600, Gohir.A05G330200, Gohir.D04G132500, Gohir.A12G194000, Gohir.D02G158000, Gohir.D13G122300, Gohir.D05G321800, Gohir.D02G080200, Gohir.A10G153200, Gohir.A01G117500, Gohir.D05G215600, Gohir.A02G049400, Gohir.A01G210100, Gohir.A07G074000, Gohir.A05G063100, Gohir.A12G127900, Gohir.D05G114300, Gohir.D11G345300, Gohir.A06G027300, Gohir.A04G093200, Gohir.A13G014700, Gohir.D05G265800, Gohir.A06G153140, Gohir.A11G187100,
Gohir.D06G024600, Gohir.D02G093600, Gohir.D11G007700, Gohir.D12G131600, Gohir.A12G077500, Gohir.A05G231700, Gohir.A03G029600, Gohir.A11G169700, Gohir.A08G231100, Gohir.D05G372000, Gohir.D01G130350, Gohir.D04G068700, Gohir.D05G216600, Gohir.A08G042900, Gohir.D04G135100, Gohir.A08G200500, Gohir.D11G073000, Gohir.A10G106100, Gohir.A04G038700, Gohir.D03G017600, Gohir.A11G323800, Gohir.D13G148351, Gohir.D09G147400, Gohir.A05G269700, Gohir.A05G218000,
Gohir.D05G092000, Gohir.A05G106800, Gohir.A03G141900, Gohir.D13G066500, Gohir.D07G069100, Gohir.D12G181700, Gohir.A09G151700, Gohir.D11G209600, Gohir.D06G087400, Gohir.D04G177900, Gohir.A13G014100, Gohir.A05G330500, Gohir.D05G195600, Gohir.D12G066700, Gohir.D02G179300, Gohir.A01G056500, Gohir.D13G067000, Gohir.D06G009800, Gohir.D04G151200, Gohir.D01G043000, Gohir.D10G087901, Gohir.D10G191700, Gohir.D05G290600, Gohir.D12G021700, Gohir.D08G217700,
Gohir.A13G078700, Gohir.A12G021400, Gohir.A05G330300, Gohir.D08G156000, Gohir.A06G116000, Gohir.D11G202200, Gohir.D08G052700, Gohir.A03G133500, Gohir.A04G095100, Gohir.A05G260460, Gohir.D09G141500, Gohir.A13G232800, Gohir.A04G110900, Gohir.D08G015066, Gohir.D08G271900, Gohir.D07G113300, Gohir.A11G213800, Gohir.A01G229601, Gohir.A05G213200, Gohir.A10G174400, Gohir.D09G163500, Gohir.D11G348300, Gohir.A04G041100, Gohir.A12G128000, Gohir.D05G065700,
Gohir.A09G024900, Gohir.A10G184500, Gohir.D01G105800, Gohir.A04G071300, Gohir.D05G320950, Gohir.A09G022801, Gohir.D07G210700, Gohir.D08G132100, Gohir.D05G173700, Gohir.A11G119700, Gohir.D08G242000, Gohir.A13G186050, Gohir.A03G156200, Gohir.D09G182400, Gohir.A04G093300, Gohir.A09G092400, Gohir.A01G080640, Gohir.D12G243100, Gohir.A11G320100, Gohir.A06G026500, Gohir.D11G274800, Gohir.D05G233966, Gohir.A04G092300, Gohir.A12G077700, Gohir.D01G085400,
Gohir.A13G118500, Gohir.A11G008500, Gohir.D13G015900, Gohir.A04G139900, Gohir.D10G113000, Gohir.D04G132600, Gohir.A05G150500, Gohir.A05G192400, Gohir.D05G262400, Gohir.A06G018400, Gohir.D07G131000, Gohir.D10G250000, Gohir.D09G065901, Gohir.D12G114500, Gohir.A11G106300, Gohir.A05G330400, Gohir.D03G138900, Gohir.D10G106400, Gohir.A09G203100, Gohir.D06G120800, Gohir.A10G101100, Gohir.A10G082400, Gohir.D02G054500, Gohir.A12G118650, Gohir.D06G016600,
Gohir.D03G061300, Gohir.D13G095100

Cell wall organisation > pectin (458):
Gohir.A02G149100, Gohir.A10G011800, Gohir.D03G104633, Gohir.D03G108100, Gohir.D01G142700, Gohir.D02G055800, Gohir.D08G064100, Gohir.D08G217800, Gohir.D05G370800, Gohir.D07G011125, Gohir.D12G126200, Gohir.A02G168450, Gohir.D08G168700, Gohir.A12G037400, Gohir.A05G228500, Gohir.A01G168000, Gohir.D06G081600, Gohir.A03G061500, Gohir.A03G181500, Gohir.D09G215600, Gohir.A13G133900, Gohir.A08G089000, Gohir.A09G144100, Gohir.D05G357300, Gohir.A12G122800,
Gohir.D04G153400, Gohir.D12G198233, Gohir.D01G176950, Gohir.A03G171800, Gohir.A09G123700, Gohir.A05G328900, Gohir.A05G267600, Gohir.A06G127100, Gohir.A03G065100, Gohir.D04G192400, Gohir.A11G209100, Gohir.D08G224800, Gohir.A12G122500, Gohir.A13G185800, Gohir.D10G120000, Gohir.A10G170400, Gohir.D13G182300, Gohir.D01G023547, Gohir.A08G128500, Gohir.A06G046466, Gohir.A08G147500, Gohir.A04G148100, Gohir.D07G150700, Gohir.D10G011200, Gohir.D02G155701,
Gohir.A02G089300, Gohir.D03G098200, Gohir.D06G052300, Gohir.A12G195433, Gohir.A07G017700, Gohir.D05G269400, Gohir.D09G021000, Gohir.A06G006800, Gohir.D02G218600, Gohir.A12G126000, Gohir.D01G177400, Gohir.D02G083000, Gohir.D06G071100, Gohir.D05G143900, Gohir.A07G149400, Gohir.A12G128850, Gohir.D03G056400, Gohir.D08G043800, Gohir.D10G051600, Gohir.A09G072700, Gohir.A12G048900, Gohir.A09G021600, Gohir.A06G143700, Gohir.D12G197900, Gohir.A06G163100,
Gohir.A12G203500, Gohir.D09G012000, Gohir.A01G179800, Gohir.A12G118900, Gohir.D05G164200, Gohir.D12G122700, Gohir.A11G312200, Gohir.D13G196315, Gohir.A12G051000, Gohir.D07G121400, Gohir.D09G139900, Gohir.D12G198300, Gohir.D06G081500, Gohir.A11G269700, Gohir.A05G292500, Gohir.A09G013400, Gohir.A12G195466, Gohir.A05G168450, Gohir.A12G195500, Gohir.A12G187100, Gohir.A05G414600, Gohir.D08G039033, Gohir.D08G086833, Gohir.D12G132600, Gohir.D11G014900,
Gohir.D09G238000, Gohir.A13G188700, Gohir.A07G162800, Gohir.A01G211000, Gohir.A08G127033, Gohir.A10G082500, Gohir.A05G141700, Gohir.A05G381900, Gohir.D02G195100, Gohir.A11G135800, Gohir.1Z088400, Gohir.A07G054700, Gohir.D05G136700, Gohir.D13G068500, Gohir.D12G166600, Gohir.A05G134600, Gohir.A02G075800, Gohir.D07G161400, Gohir.D05G260900, Gohir.A11G131450, Gohir.A11G179300, Gohir.A07G177400, Gohir.A01G041700, Gohir.A13G114000, Gohir.D09G238200,
Gohir.D05G230900, Gohir.D05G317300, Gohir.A06G072500, Gohir.A04G015550, Gohir.D13G137400, Gohir.D05G171600, Gohir.D01G158900, Gohir.D11G089900, Gohir.A10G126700, Gohir.D05G383600, Gohir.A09G213674, Gohir.D05G215900, Gohir.D01G153300, Gohir.D09G014300, Gohir.A05G275200, Gohir.D05G313400, Gohir.D12G206014, Gohir.D09G196300, Gohir.D05G313500, Gohir.A01G186301, Gohir.A06G067700, Gohir.D01G075400, Gohir.D02G142600, Gohir.A13G176000, Gohir.D07G017600,
Gohir.A04G118400, Gohir.A08G033100, Gohir.A05G212700, Gohir.D03G091400, Gohir.D09G031400, Gohir.D10G177400, Gohir.D11G110700, Gohir.D06G132000, Gohir.D11G142100, Gohir.D12G258200, Gohir.D07G087500, Gohir.A09G123201, Gohir.D05G137000, Gohir.A12G129000, Gohir.A07G041200, Gohir.A08G054400, Gohir.D13G150600, Gohir.A06G084500, Gohir.A05G161400, Gohir.A13G182400, Gohir.A05G258850, Gohir.D13G231000, Gohir.D12G127200, Gohir.D05G293400, Gohir.D12G104100,
Gohir.D05G196100, Gohir.A13G052200, Gohir.A10G047600, Gohir.D06G046900, Gohir.D06G168600, Gohir.A03G008150, Gohir.A10G201700, Gohir.A01G113000, Gohir.A02G029400, Gohir.A05G313300, Gohir.A01G167900, Gohir.A07G084600, Gohir.A12G256900, Gohir.A07G127800, Gohir.D12G129500, Gohir.D11G328400, Gohir.D12G132800, Gohir.D07G017500, Gohir.D06G148700, Gohir.A06G146000, Gohir.A08G208020, Gohir.A12G061200, Gohir.D11G214400, Gohir.D04G033400, Gohir.D12G126500,
Gohir.A01G063600, Gohir.D05G313300, Gohir.A13G184350, Gohir.A03G071700, Gohir.D13G068100, Gohir.A10G166100, Gohir.A05G188080, Gohir.A11G113500, Gohir.A08G147700, Gohir.D05G260950, Gohir.A05G037100, Gohir.D06G168700, Gohir.D11G211600, Gohir.D01G176925, Gohir.D11G118600, Gohir.A07G017800, Gohir.D03G102800, Gohir.A13G071400, Gohir.A06G053300, Gohir.A09G237300, Gohir.D02G037200, Gohir.D01G100900, Gohir.A05G312001, Gohir.D06G002480, Gohir.A03G139800,
Gohir.D12G047600, Gohir.D06G066300, Gohir.D12G219600, Gohir.D13G112800, Gohir.A08G200600, Gohir.A05G141600, Gohir.A11G298100, Gohir.D09G240000, Gohir.A01G034700, Gohir.D07G059000, Gohir.A03G058000, Gohir.D13G184900, Gohir.D12G198032, Gohir.A05G257700, Gohir.D03G031300, Gohir.A11G093250, Gohir.D08G142500, Gohir.A03G131700, Gohir.D04G121200, Gohir.A07G155100, Gohir.A11G056100, Gohir.D10G209900, Gohir.D06G210500, Gohir.D13G195700, Gohir.D06G176300,
Gohir.A09G205000, Gohir.D05G370500, Gohir.D01G212000, Gohir.A12G101200, Gohir.A13G200850, Gohir.A07G008900, Gohir.1Z049695, Gohir.D11G229900, Gohir.A03G119200, Gohir.D05G313200, Gohir.A04G112400, Gohir.A12G163600, Gohir.A10G121300, Gohir.A11G238200, Gohir.D01G199900, Gohir.A03G217300, Gohir.D08G150900, Gohir.A02G149000, Gohir.A12G250000, Gohir.D08G149800, Gohir.D05G260700, Gohir.A05G312200, Gohir.D08G090400, Gohir.A09G237000, Gohir.D07G045333,
Gohir.D02G229600, Gohir.A03G102300, Gohir.A09G239200, Gohir.D11G060200, Gohir.D11G073200, Gohir.D02G162600, Gohir.D11G084500, Gohir.D11G248400, Gohir.A11G269600, Gohir.D01G044600, Gohir.D05G058200, Gohir.A07G010900, Gohir.A06G175600, Gohir.A09G239100, Gohir.A09G142900, Gohir.A06G150100, Gohir.A11G228600, Gohir.D13G115366, Gohir.A11G079800, Gohir.A12G005500, Gohir.D05G314700, Gohir.D11G092166, Gohir.A02G088500, Gohir.A11G069200, Gohir.D02G112200
